A KEGG organism pathway
Organism: Conexivisphaera calida (Prokaryotes > Archaea > Nitrososphaerota > Conexivisphaera)
Genes are placed on KEGG's reference pathway by orthology. The organism may not use every step.

Genes
* NAS2_0785: Aspartate racemase [K01779; EC 5.1.1.13]

Name of this pathway: Nonribosomal peptide structures - Conexivisphaera calida
KEGG pathway ccai01054
Class: Metabolism > Metabolism of terpenoids and polyketides
